Tricarboxylic acid cycle in Intestinimonas butyriciproducens

Class: Carbohydrate metabolism. Proteins placed by automatic annotation (unreviewed entries).

Sub-pathway: (S)-malate from fumarate
Step 1 of 1: fumarate hydratase (EC 4.2.1.2). Genes: fumC (IB211_00697c, A0A0S2W1A9)
  (S)-malate = fumarate + H2O [RHEA:12460]

Sub-pathway: isocitrate from oxaloacetate
Step 1 of 2: citrate synthase (unknown stereospecificity) (EC 2.3.3.16); citrate (Si)-synthase (EC 2.3.3.1). Genes: IB211_00354c (A0A0S2W087), IB211_02690 (A0A0S2W6Y2)
  oxaloacetate + acetyl-CoA + H2O = citrate + CoA + H(+) [RHEA:16845]
